EMBL GEMs Pelagibacterium luteolum CGMCC 1 10267: Glyoxylate and dicarboxylate metabolism
Organism: Pelagibacterium luteolum CGMCC 1 10267
3 reactions and 3 genes.
The model file names no subsystems; reactions are grouped by the subsystem or pathway that their identifiers have in BiGG, VMH, KEGG or MetaCyc, so a group may be only a fragment of its pathway.

1. Glycolate oxidase, EC 1.1.3.15
   Glycolate + O2 → Glyoxylate + Hydrogen peroxide  (cytosol)
   Genes: WP_090598570.1

2. Glyoxylate oxidase
   Glyoxylate + H2O + NAD+ → 2 H+ + NADH + Oxalate  (cytosol)
   Genes: WP_090595423.1 or WP_090597854.1

3. Serine-glyoxilate aminotransferase, EC 2.6.1.45
   Glyoxylate + L-Serine ⇌ Glycine + Hydroxypyruvate  (cytosol)